Protein neddylation in Rhinocladiella mackenziei CBS 650.93

Class: Protein modification. Proteins placed by automatic annotation (unreviewed entries).

Other members. Genes: Z518_09465 (A0A0D2I7B9), Z518_05196 (A0A0D2IET6)
